A KEGG organism pathway
Organism: Methanoculleus submarinus (Prokaryotes > Archaea > Methanobacteriota > Methanoculleus)
The steps and any description are KEGG's general ones. This genome's genes are matched to them by orthology.

Reaction sequence 1:
1. L-Serine => O-Acetyl-L-serine. L-Serine + Acetyl-CoA <=> O-Acetyl-L-serine + CoA (R00586, EC 2.3.1.30). Catalysed by serine O-acetyltransferase: cysE (OH143_08970).
2. O-Acetyl-L-serine + Hydrogen sulfide => L-Cysteine. O-Acetyl-L-serine + Hydrogen sulfide <=> L-Cysteine + Acetate (R00897, EC 2.5.1.47). Catalysed by cysteine synthase: cysK (OH143_08965).

Further reactions:
  3'-Phosphoadenylyl sulfate => Sulfite. Thioredoxin + 3'-Phosphoadenylyl sulfate <=> Thioredoxin disulfide + Sulfite + Adenosine 3',5'-bisphosphate (R02021, EC 1.8.4.8). Catalysed by phosphoadenosine phosphosulfate reductase: OH143_12505.
  Thiosulfate => Sulfite. Thiosulfate + Cyanide ion <=> Sulfite + Thiocyanate (R01931, EC 2.8.1.1). Catalysed by thiosulfate/3-mercaptopyruvate sulfurtransferase: OH143_01330.

Other genes on the map:
  OH143_10970: ABC transporter substrate-binding protein [K15553]
  OH143_10965: ABC transporter permease [K15554]
  OH143_10960: ABC transporter ATP-binding protein [K15555; EC 7.6.2.14]

Compounds on the reference map, across all species:
Acetate; Succinate; 3'-Phosphoadenylyl sulfate; Adenosine 3',5'-bisphosphate; Sulfate; L-Serine; Acetaldehyde; Sulfur; Sulfite; L-Cysteine; L-Homocysteine; Adenylyl sulfate; Taurine; L-Homoserine; Hydrogen sulfide; Thiosulfate; Methanethiol; Dimethyl sulfide; O-Acetyl-L-serine; O-Succinyl-L-homoserine; Trithionate; Tetrathionate; 2-(Methylthio)ethanesulfonate; S,S-Dimethyl-beta-propiothetin; 3-(Methylthio)propanoate; Dimethyl sulfone; Dimethyl sulfoxide; Methanesulfonic acid; Alkanesulfonate; S-Sulfanylglutathione; Polysulfide; 3-(Methylthio)propanoyl-CoA; 3-(Methylthio)acryloyl-CoA; Protein-trisulfide

Name of this pathway: Sulfur metabolism - Methanoculleus submarinus
KEGG pathway msum00920
Class: Metabolism > Energy metabolism

Sulfur is an essential element for life and the metabolism of organic sulfur compounds plays an important role in the global sulfur cycle. Sulfur occurs in various oxidation states ranging from +6 in sulfate to -2 in sulfide (H2S). Sulfate reduction can occur in both an energy consuming assimilatory pathway and an energy producing dissimilatory pathway. The assimilatory pathway, which is found in a wide range of organisms, produces reduced sulfur compounds for the biosynthesis of S-containing amino acids and does not lead to direct excretion of sulfide. In the dissimilatory pathway, which is restricted to obligatory anaerobic bacterial and archaeal lineages, sulfate (or sulfur) is the terminal electron acceptor of the respiratory chain producing large quantities of inorganic sulfide. Both pathways start from the activation of sulfate by reaction with ATP to form adenylyl sulfate (APS). In the assimilatory pathway APS is converted to 3'-phosphoadenylyl sulfate (PAPS) and then reduced to sulfite, and sulfite is further reduced to sulfide by the assimilatory sulfite reductase. In the dissimilatory pathway APS is directly reduced to sulfite, and sulfite is further reduced to sulfide by the dissimilatory sulfite reductase. The capacity for oxidation of sulfur is quite widespread among bacteria and archaea, comprising phototrophs and chemolithoautotrophs. The SOX (sulfur-oxidation) system is a well-known sulfur oxidation pathway and is found in both photosynthetic and non-photosynthetic sulfur-oxidizing bacteria. Green sulfur bacteria and purple sulfur bacteria carry out anoxygenic photosynthesis with reduced sulfur compounds such as sulfide and elemental sulfur, as well as thiosulfate (in some species with the SOX system), as the electron donor for photoautotrophic growth. In some chemolithoautotrophic sulfur oxidizers (such as Thiobacillus denitrificans), it has been suggested that dissimilatory sulfur reduction enzymes operate in the reverse direction, forming a sulfur oxidation pathway from sulfite to APS and then to sulfate.

Modules complete in this genome:
  Cysteine biosynthesis, serine => cysteine (M00021)

Related pathways:
  Glycine, serine and threonine metabolism; Cysteine and methionine metabolism; Methane metabolism; Other carbon fixation pathways
